Organism: Pasteurella felis. Proteins placed by automatic annotation (unreviewed entries).

Member: molybdopterin synthase (EC 2.8.1.12). Genes: moaE (B0188_07905, A0A1T0AXT8)
  2 [molybdopterin-synthase sulfur-carrier protein]-C-terminal-Gly-aminoethanethioate + cyclic pyranopterin phosphate + H2O = molybdopterin + 2 [molybdopterin-synthase sulfur-carrier protein]-C-terminal Gly-Gly + 2 H(+) [RHEA:26333]
Member: molybdopterin molybdotransferase (EC 2.10.1.1). Genes: B0188_05355 (A0A1T0B1T8)
  adenylyl-molybdopterin + molybdate = Mo-molybdopterin + AMP + H(+) [RHEA:35047]
Member: GTP 3',8-cyclase (EC 4.1.99.22). Genes: moaA (B0188_07920, A0A1T0AY73)
  GTP + AH2 + S-adenosyl-L-methionine = (8S)-3',8-cyclo-7,8-dihydroguanosine 5'-triphosphate + 5'-deoxyadenosine + L-methionine + A + H(+) [RHEA:49576]
Member: cyclic pyranopterin monophosphate synthase (EC 4.6.1.17). Genes: moaC (B0188_07915, A0A1T0AXN5)
  (8S)-3',8-cyclo-7,8-dihydroguanosine 5'-triphosphate = cyclic pyranopterin phosphate + diphosphate [RHEA:49580]
Other members. Genes: B0188_07910 (A0A1T0AYF7)

Pathway: molybdopterin biosynthesis (cofactor biosynthesis) in Pasteurella felis.
